Organism: Aspergillus puulaauensis. Proteins placed by automatic annotation (unreviewed entries).

Member: diacylglycerol O-acyltransferase (EC 2.3.1.20). Genes: DGA1_2 (APUU_60535A, A0A7R7XTL2), DGA1_1 (APUU_41624A, A0A7R8AQ21)
  an acyl-CoA + a 1,2-diacyl-sn-glycerol = a triacyl-sn-glycerol + CoA [RHEA:10868]

Pathway: triacylglycerol biosynthesis (glycerolipid metabolism) in Aspergillus puulaauensis.
